Protein sumoylation in Oryza meyeriana var. granulata

Class: Protein modification. Proteins placed by automatic annotation (unreviewed entries).

Other members. Genes: E2562_033873 (A0A6G1BNF4), E2562_030139 (A0A6G1BNS2), E2562_025038 (A0A6G1D7G4), E2562_003284 (A0A6G1EE27)
